Organism: Massilia forsythiae. Proteins placed by automatic annotation (unreviewed entries).

Sub-pathway: pyridoxine 5'-phosphate from D-erythrose 4-phosphate
Step 3 of 5: phosphoserine transaminase (EC 2.6.1.52). Genes: serC (HH212_01300, A0A7Z2ZQW7)
  O-phospho-L-serine + 2-oxoglutarate = 3-phosphooxypyruvate + L-glutamate [RHEA:14329]
  4-(phosphooxy)-L-threonine + 2-oxoglutarate = (R)-3-hydroxy-2-oxo-4-phosphooxybutanoate + L-glutamate [RHEA:16573]
Step 4 of 5: 4-hydroxythreonine-4-phosphate dehydrogenase (EC 1.1.1.262). Genes: pdxA (HH212_10260, A0A7Z2ZTU0)
  4-(phosphooxy)-L-threonine + NAD(+) = 3-amino-2-oxopropyl phosphate + CO2 + NADH [RHEA:32275]
Step 5 of 5: pyridoxine 5'-phosphate synthase (EC 2.6.99.2). Genes: pdxJ (HH212_16925, A0A7Z2VZ05)
  3-amino-2-oxopropyl phosphate + 1-deoxy-D-xylulose 5-phosphate = pyridoxine 5'-phosphate + phosphate + 2 H2O + H(+) [RHEA:15265]

Pathway: pyridoxine 5'-phosphate biosynthesis (cofactor biosynthesis) in Massilia forsythiae.
